Malonyl-CoA biosynthesis in Thiorhodococcus mannitoliphagus

Class: Lipid metabolism. Proteins placed by automatic annotation (unreviewed entries).

Sub-pathway: malonyl-CoA from acetyl-CoA
Step 1 of 1: biotin carboxylase (EC 6.3.4.14). Genes: accC (G3480_08725, A0A6P1DS57), G3480_11660 (A0A6P1DT11)
  N(6)-biotinyl-L-lysyl-[protein] + hydrogencarbonate + ATP = N(6)-carboxybiotinyl-L-lysyl-[protein] + ADP + phosphate + H(+) [RHEA:13501]
Step 1 of 1: acetyl-CoA carboxytransferase (EC 2.1.3.15). Genes: accD (G3480_09485, A0A6P1DRP2), accA (G3480_20605, A0A6P1DWW6)
  N(6)-carboxybiotinyl-L-lysyl-[protein] + acetyl-CoA = N(6)-biotinyl-L-lysyl-[protein] + malonyl-CoA [RHEA:54728]
